1234680.3 (emmamglass/ProbioticsAndWomensHealth): Streptomycin biosynthesis
Organism: Streptococcus rubneri
6 reactions and 10 genes.
The model file names no subsystems; reactions are grouped by the subsystem or pathway that their identifiers have in BiGG, VMH, KEGG or MetaCyc, so a group may be only a fragment of its pathway.
The model names genes by KEGG entries, such as stra:ATM98_02725. These are probably homologs, not this organism's own genes.

1. Hexokinase, EC 2.7.1.1, 2.7.1.2
   D-Glucose + ATP ⇌ D-glucose-6-phosphate + ADP + H+  (cytosol)
   Genes: stra:ATM98_02725 or lga:LGAS_0197 or fmo:C4N19_01680 or cbe:Cbei_4565 or myl:C3E77_01360

2. Dttp:Alpha-D-Glucose-1-Phosphate Thymidylyltransferase, EC 2.7.7.24
   TTP + Glucose-1-phosphate ⇌ dTDPglucose + PPi  (cytosol)
   Genes: sip:N597_03445

3. Dtdp-Glucose 4,6-Dehydratase, EC 4.2.1.46
   dTDPglucose → dTDP-4-oxo-6-deoxy-D-glucose + H2O  (cytosol)
   Genes: sig:N596_01755

4. dTDP-4-dehydro-6-deoxy-D-glucose 3,5-epimerase, EC 5.1.3.13
   dTDP-4-oxo-6-deoxy-D-glucose ⇌ dTDP-4-oxo-L-rhamnose  (cytosol)
   Genes: scp:HMPREF0833_10776

5. Dtdp-4-Dehydrorhamnose Reductase, EC 1.1.1.133
   dTDP-4-oxo-L-rhamnose + NADPH + H+ ⇌ dTDP-rhamnose + NADP  (cytosol)
   Genes: stra:ATM98_03470

6. Myo-Inositol-1(Or 4)-Monophosphatase, EC 3.1.3.25
   Inositol 3-phosphate + H2O → Phosphate + L-Inositol  (cytosol)
   Genes: sig:N596_01375

Genes: stra:ATM98_02725, lga:LGAS_0197, fmo:C4N19_01680, cbe:Cbei_4565, myl:C3E77_01360, sip:N597_03445, stra:ATM98_03470, sig:N596_01755, scp:HMPREF0833_10776, sig:N596_01375